African trypanosomiasis - Panthera pardus (leopard)
KEGG pathway ppad05143
Organism: Panthera pardus (leopard) (Eukaryotes > Animals > Mammals > Carnivora)
Genes are placed on KEGG's reference pathway by orthology. The organism may not use every step.
Class: Human Diseases > Infectious disease: parasitic

## Interactions and regulation (reference wiring, genes placed by orthology)
- TNF induces expression of VCAM1, SELE and ICAM1.
- FASLG activates FAS by binding.
- TLR9 activates MYD88.
- THOP1 inhibits KNG1.
- IFNG induces expression of ICAM1 and IDO2/IDO1.
- F2RL1 activates GNAQ.
- GNAQ indirectly activates PLCB3 group (PLCB3, PLCB2, PLCB4, PLCB1).
- PLCB3 group indirectly activates PRKCA/PRKCB/PRKCG via Calcium cation.

## Genes
- IDO2 (109262284): indoleamine 2,3-dioxygenase [K00463; EC 1.13.11.52]
- IDO1 (109262285): indoleamine 2,3-dioxygenase [K00463; EC 1.13.11.52]
- THOP1 (109260811): thimet oligopeptidase [K01392; EC 3.4.24.15]
- PRKCA (109277056): protein kinase C alpha type isoform X1 [K02677; EC 2.7.11.13]
- TNF (109260532): tumor necrosis factor [K03156]
- KNG1 (109275271): kininogen [K03898]
- F2RL1 (109274969): coagulation factor II (thrombin) receptor-like 1 [K04234]
- FASLG (109252525): tumor necrosis factor ligand superfamily member 6 [K04389]
- FAS (109255367): tumor necrosis factor receptor superfamily member 6 [K04390]
- IL1B (109264508): interleukin-1 beta [K04519]
- GNAQ (109275364): guanine nucleotide-binding protein G(q) subunit alpha isoform X1 [K04634]
- IFNG (109270472): interferon gamma [K04687]
- MYD88 (109248749): myeloid differentiation primary response protein MyD88 isoform X1 [K04729]
- IL6 (109263814): interleukin-6 isoform X1 [K05405]
- IL12A (109262066): interleukin-12 subunit alpha isoform X1 [K05406]
- IL12B (109257574): interleukin-12 subunit beta isoform X1 [K05425]
- IL10 (109255562): interleukin-10 isoform X1 [K05443]
- IL18 (109278654): interleukin-18 isoform X1 [K05482]
- PLCB3 (109246661): 1-phosphatidylinositol 4,5-bisphosphate phosphodiesterase beta-3 isoform X1 [K05858; EC 3.1.4.11]
- PLCB2 (109263166): 1-phosphatidylinositol 4,5-bisphosphate phosphodiesterase beta-2 isoform X1 [K05858; EC 3.1.4.11]
- PLCB4 (109274721): 1-phosphatidylinositol 4,5-bisphosphate phosphodiesterase beta-4 isoform X1 [K05858; EC 3.1.4.11]
- PLCB1 (109274722): 1-phosphatidylinositol 4,5-bisphosphate phosphodiesterase beta-1 isoform X1 [K05858; EC 3.1.4.11]
- LAMA4 (109263563): LOW QUALITY PROTEIN: laminin subunit alpha-4 [K06241]
- ICAM1 (109254118): intercellular adhesion molecule 1 isoform X1 [K06490]
- SELE (109252116): E-selectin [K06494]
- VCAM1 (109271930): vascular cell adhesion protein 1 isoform X1 [K06527]
- APOA1 (109278595): apolipoprotein A-I [K08757]
- TLR9 (109247896): toll-like receptor 9 [K10161]
- NPPA (109274120): natriuretic peptides A [K12334]
- 109259996: hemoglobin subunit beta-1-like [K13823]
- 109260052: hemoglobin subunit beta-1 [K13823]
- 109260053: hemoglobin subunit beta-2 [K13823]
- PRKCB (109255537): protein kinase C beta type isoform X1 [K19662; EC 2.7.11.13]
- PRKCG (109259277): protein kinase C gamma type isoform X1 [K19663; EC 2.7.11.13]
